# Plxna3
Organism: Mus musculus (translated from human by orthology)
Evidence: text mining, prediction, high-throughput screens or automatic expansion of pathway diagrams; not curated as such by hand
Identifier: P70208
Protein name: Plexin-A3

Text-mined or predicted regulation:
1. Transcription factors without a cited paper, each regulates transcription of Plxna3: Egr1, Gata3, Hnf4a, Tfap2c [PAZAR, DoRothEA confidence D]; Prdm14 [HOCOMOCO, PAZAR, DoRothEA confidence C]